# RNA degradation - Brachyspira intermedia
KEGG pathway bip03018
Organism: Brachyspira intermedia (Prokaryotes > Bacteria > Spirochaetota > Brachyspira)
Derived from the reference map by orthology, which does not show that the pathway is active here.
Class: Genetic Information Processing > Folding, sorting and degradation

## Genes
eno (Bint_2816): Phosphopyruvate hydratase [K01689; EC 4.2.1.11]
pnp (Bint_2120): polynucleotide phosphorylase/polyadenylase [K00962; EC 2.7.7.8]
Bint_1107: VacB, Exoribonuclease R [K12573; EC 3.1.13.1]
vacB (Bint_2342): exoribonuclease R [K12573; EC 3.1.13.1]
rho (Bint_2521): transcription termination factor Rho [K03628]
Bint_2107: metal-dependent phosphohydrolase [K18682; EC 3.1.-.-]
Bint_1838: Predicted hydrolase of the metallo-beta-lactamase superfamily [K12574; EC 3.1.-.-]
pfkA (Bint_0684): 6-phosphofructokinase [K00850; EC 2.7.1.11]
dnaK (Bint_1190): molecular chaperone DnaK [K04043]
groEL (Bint_1739): chaperonin GroEL [K04077; EC 5.6.1.7]
